Organism: Candidatus Hamiltonella defensa Bemisia tabaci MEAM1, genome GCF_002285855.1 (Gammaproteobacteria); 4 of 13 orthologous groups of one pathway present.

- CoaA, Pantothenate kinase (COG1072; EC 2.7.1.33): BA171_RS02735 (WP_016856930.1, 316 aa)
  (R)-pantothenate + ATP = (R)-4'-phosphopantothenate + ADP + H(+)
- CoaBC, Phosphopantothenoylcysteine synthetase (COG0452; EC 4.1.1.36;EC 6.3.2.5): BA171_RS03520 (WP_016857561.1, 401 aa)
  N-[(R)-4-phosphopantothenoyl]-L-cysteine + H(+) = (R)-4'-phosphopantetheine + CO2; (R)-4'-phosphopantothenate + L-cysteine + CTP = N-[(R)-4-phosphopantothenoyl]-L-cysteine + CMP + diphosphate + H(+)
- CoaD, Phosphopantetheine adenylyltransferase (COG0669; EC 2.7.7.3): BA171_RS06330 (WP_016857014.1, 156 aa)
  (R)-4'-phosphopantetheine + ATP + H(+) = 3'-dephospho-CoA + diphosphate
- CoaE, Dephospho-CoA kinase (COG0237; EC 2.7.1.24): BA171_RS07105 (WP_016857126.1, 206 aa)
  3'-dephospho-CoA + ATP = ADP + CoA + H(+)
Not found in this genome: PanB (COG0413), PanE (COG1893), PanD (COG0853), GadA (COG0076), PanC (COG0414), aPPS (COG1701), PanK (COG5146), PoK (COG1829), CAB4 (COG1019)

Pathway or system: Pantothenate/CoA biosynthesis.
